Organism: Thiospirochaeta perfilievii. Proteins placed by automatic annotation (unreviewed entries).

Sub-pathway: L-leucine from 3-methyl-2-oxobutanoate
Step 1 of 4: 2-isopropylmalate synthase (EC 2.3.3.13). Genes: leuA (EW093_02580, A0A5C1Q989)
  3-methyl-2-oxobutanoate + acetyl-CoA + H2O = (2S)-2-isopropylmalate + CoA + H(+) [RHEA:21524]
Step 3 of 4: 3-isopropylmalate dehydrogenase (EC 1.1.1.85). Genes: leuB (EW093_02575, A0A5C1Q9P9)
  (2R,3S)-3-isopropylmalate + NAD(+) = 4-methyl-2-oxopentanoate + CO2 + NADH [RHEA:32271]
Step 4 of 4: branched-chain-amino-acid transaminase (EC 2.6.1.42). Genes: EW093_12175 (A0A5C1QDI5)
  L-valine + 2-oxoglutarate = 3-methyl-2-oxobutanoate + L-glutamate [RHEA:24813]
  L-leucine + 2-oxoglutarate = 4-methyl-2-oxopentanoate + L-glutamate [RHEA:18321]
  L-isoleucine + 2-oxoglutarate = (S)-3-methyl-2-oxopentanoate + L-glutamate [RHEA:24801]

Pathway: L-leucine biosynthesis (amino-acid biosynthesis) in Thiospirochaeta perfilievii.
